Fatty acid metabolism in Arabis nemorensis

Class: Lipid metabolism. Proteins placed by automatic annotation (unreviewed entries).

Member: stearoyl-[acyl-carrier-protein] 9-desaturase (EC 1.14.19.2). Genes: ANE_LOCUS6678 (A0A565B4F3), ANE_LOCUS13720 (A0A565BNX6), ANE_LOCUS25156 (A0A565CMA4)
  octadecanoyl-[ACP] + 2 reduced [2Fe-2S]-[ferredoxin] + O2 + 2 H(+) = (9Z)-octadecenoyl-[ACP] + 2 oxidized [2Fe-2S]-[ferredoxin] + 2 H2O [RHEA:11776]
Member: long-chain-fatty-acid--CoA ligase (EC 6.2.1.3). Genes: ANE_LOCUS3942 (A0A565AVW7), ANE_LOCUS7081 (A0A565B4N6), ANE_LOCUS10097 (A0A565BDA8), ANE_LOCUS11051 (A0A565BHG7), ANE_LOCUS13646 (A0A565BNP3), ANE_LOCUS14036 (A0A565BQF1), ANE_LOCUS25697 (A0A565CNF5)
  a long-chain fatty acid + ATP + CoA = a long-chain fatty acyl-CoA + AMP + diphosphate [RHEA:15421]
Other members. Genes: ANE_LOCUS21834 (A0A565CCH3), ANE_LOCUS21833 (A0A565CCQ7), ANE_LOCUS21836 (A0A565CCV6)
